# D-Amino acid metabolism - Methanomicrobium antiquum
KEGG pathway manq00470
Organism: Methanomicrobium antiquum (Prokaryotes > Archaea > Methanobacteriota > Methanomicrobium)
The steps and any description are KEGG's general ones. This genome's genes are matched to them by orthology.
Class: Metabolism > Metabolism of other amino acids

## Reactions
* D-Glutamine => D-Glutamate. D-Glutamine + H2O <=> D-Glutamate + Ammonia (R01579, EC 3.5.1.2). Catalysed by phosphoribosylformylglycinamidine synthase subunit PurQ / glutaminase: purQ (L1994_07980).
* LL-2,6-Diaminoheptanedioate <=> meso-2,6-Diaminoheptanedioate (R02735, EC 5.1.1.7). Catalysed by diaminopimelate epimerase: dapF (L1994_06795).
* meso-2,6-Diaminoheptanedioate => L-Lysine. meso-2,6-Diaminoheptanedioate <=> L-Lysine + CO2 (R00451, EC 4.1.1.20). Catalysed by diaminopimelate decarboxylase: lysA (L1994_08050).
